# PGSC0003DMG400030023 targets

Organism: Solanum tuberosum
Source: PlantRegMap
Method: promoter motif matches that lie in conserved elements or pass the FunTFBS conservation filter

Targets with a functional binding site (FunTFBS) (158):
PGSC0003DMG400030544, PGSC0003DMG400001689, PGSC0003DMG400015238, PGSC0003DMG400012285, PGSC0003DMG400014630, PGSC0003DMG400022383, PGSC0003DMG400008866, PGSC0003DMG400003836, PGSC0003DMG400030879, PGSC0003DMG400021528, PGSC0003DMG400008502, PGSC0003DMG402021989, PGSC0003DMG401011681, PGSC0003DMG400027945, PGSC0003DMG401011377, PGSC0003DMG400029477, PGSC0003DMG400009087, PGSC0003DMG400028736, PGSC0003DMG400014490, PGSC0003DMG400004662, PGSC0003DMG400035185, PGSC0003DMG400012572, PGSC0003DMG400020508, PGSC0003DMG400020320, PGSC0003DMG400005696,
PGSC0003DMG400026671, PGSC0003DMG400026430, PGSC0003DMG400024541, PGSC0003DMG400027526, PGSC0003DMG402021239, PGSC0003DMG400005124, PGSC0003DMG400000104, PGSC0003DMG401012560, PGSC0003DMG400025015, PGSC0003DMG400036082, PGSC0003DMG400030407, PGSC0003DMG402008955, PGSC0003DMG400047267, PGSC0003DMG400009533, PGSC0003DMG400011098, PGSC0003DMG400026465, PGSC0003DMG402005674, PGSC0003DMG400004299, PGSC0003DMG400010658, PGSC0003DMG402003983, PGSC0003DMG400022353, PGSC0003DMG400000344, PGSC0003DMG400020114, PGSC0003DMG400019959, PGSC0003DMG400044420,
PGSC0003DMG400009939, PGSC0003DMG400020657, PGSC0003DMG400008867, PGSC0003DMG400023908, PGSC0003DMG400027151, PGSC0003DMG400025766, PGSC0003DMG400030712, PGSC0003DMG400021418, PGSC0003DMG400022449, PGSC0003DMG400005987, PGSC0003DMG400040194, PGSC0003DMG402026974, PGSC0003DMG400002716, PGSC0003DMG400001298, PGSC0003DMG400011156, PGSC0003DMG401018785, PGSC0003DMG400013462, PGSC0003DMG400019893, PGSC0003DMG400004717, PGSC0003DMG400000190, PGSC0003DMG401001493, PGSC0003DMG400026284, PGSC0003DMG400029421, PGSC0003DMG400029324, PGSC0003DMG401000463,
PGSC0003DMG400026040, PGSC0003DMG400002531, PGSC0003DMG400029851, PGSC0003DMG400013440, PGSC0003DMG402028588, PGSC0003DMG400018089, PGSC0003DMG400011328, PGSC0003DMG400026107, PGSC0003DMG400003461, PGSC0003DMG400028524, PGSC0003DMG400010880, PGSC0003DMG400003931, PGSC0003DMG400042285, PGSC0003DMG400030421, PGSC0003DMG400008916, PGSC0003DMG402010693, PGSC0003DMG400016842, PGSC0003DMG400013332, PGSC0003DMG400029411, PGSC0003DMG400016130, PGSC0003DMG400008499, PGSC0003DMG400006125, PGSC0003DMG400026987, PGSC0003DMG400006622, PGSC0003DMG400024955,
PGSC0003DMG400027679, PGSC0003DMG400014757, PGSC0003DMG400031814, PGSC0003DMG400042563, PGSC0003DMG400011369, PGSC0003DMG400002773, PGSC0003DMG400001617, PGSC0003DMG400028123, PGSC0003DMG400015498, PGSC0003DMG400023011, PGSC0003DMG400014505, PGSC0003DMG400024190, PGSC0003DMG400024225, PGSC0003DMG400019290, PGSC0003DMG400002691, PGSC0003DMG400041336, PGSC0003DMG400009917, PGSC0003DMG400014381, PGSC0003DMG400031152, PGSC0003DMG400015836, PGSC0003DMG400000702, PGSC0003DMG400008882, PGSC0003DMG400018820, PGSC0003DMG400042597, PGSC0003DMG400001456,
PGSC0003DMG400013008, PGSC0003DMG400028882, PGSC0003DMG400002493, PGSC0003DMG400026226, PGSC0003DMG400029694, PGSC0003DMG400020660, PGSC0003DMG400024111, PGSC0003DMG400017050, PGSC0003DMG402011377, PGSC0003DMG400029074, PGSC0003DMG400000862, PGSC0003DMG400011143, PGSC0003DMG401009562, PGSC0003DMG400015211, PGSC0003DMG400014420, PGSC0003DMG400016744, PGSC0003DMG400002930, PGSC0003DMG400021170, PGSC0003DMG400025616, PGSC0003DMG400022634, PGSC0003DMG400026307, PGSC0003DMG400024599, PGSC0003DMG400020432, PGSC0003DMG400008111, PGSC0003DMG400012496,
PGSC0003DMG400007133, PGSC0003DMG400021425, PGSC0003DMG400030353, PGSC0003DMG400012891, PGSC0003DMG401027166, PGSC0003DMG400023408, PGSC0003DMG400040881, PGSC0003DMG400039297

Targets with a motif in a conserved element (339):
MED6, PFP-BETA, PGSC0003DMG400000133, PGSC0003DMG400000138, PGSC0003DMG400000164, PGSC0003DMG400000175, PGSC0003DMG400000196, PGSC0003DMG400000286, PGSC0003DMG400000440, PGSC0003DMG400000442, PGSC0003DMG400000498, PGSC0003DMG400000616, PGSC0003DMG400000820, PGSC0003DMG400000826, PGSC0003DMG400000840, PGSC0003DMG400000991, PGSC0003DMG400001057, PGSC0003DMG400001064, PGSC0003DMG400001348, PGSC0003DMG400001449, PGSC0003DMG400001457, PGSC0003DMG400001508, PGSC0003DMG400001658, PGSC0003DMG400001660, PGSC0003DMG400001956,
PGSC0003DMG400002336, PGSC0003DMG400002502, PGSC0003DMG400002513, PGSC0003DMG400002536, PGSC0003DMG400002597, PGSC0003DMG400002655, PGSC0003DMG400002837, PGSC0003DMG400002958, PGSC0003DMG400002984, PGSC0003DMG400003135, PGSC0003DMG400003278, PGSC0003DMG400003304, PGSC0003DMG400003519, PGSC0003DMG400003619, PGSC0003DMG400003626, PGSC0003DMG400003697, PGSC0003DMG400003707, PGSC0003DMG400003715, PGSC0003DMG400003724, PGSC0003DMG400003727, PGSC0003DMG400003765, PGSC0003DMG400003860, PGSC0003DMG400004047, PGSC0003DMG400004052, PGSC0003DMG400004138,
PGSC0003DMG400004256, PGSC0003DMG400004585, PGSC0003DMG400004595, PGSC0003DMG400004673, PGSC0003DMG400004698, PGSC0003DMG400004704, PGSC0003DMG400004723, PGSC0003DMG400004880, PGSC0003DMG400005072, PGSC0003DMG400005105, PGSC0003DMG400005176, PGSC0003DMG400005315, PGSC0003DMG400005324, PGSC0003DMG400005677, PGSC0003DMG400005846, PGSC0003DMG400005971, PGSC0003DMG400005978, PGSC0003DMG400006089, PGSC0003DMG400006291, PGSC0003DMG400006483, PGSC0003DMG400006741, PGSC0003DMG400007098, PGSC0003DMG400007128, PGSC0003DMG400007204, PGSC0003DMG400007250,
PGSC0003DMG400007362, PGSC0003DMG400007434, PGSC0003DMG400007558, PGSC0003DMG400007705, PGSC0003DMG400007856, PGSC0003DMG400007990, PGSC0003DMG400008026, PGSC0003DMG400008181, PGSC0003DMG400008289, PGSC0003DMG400008687, PGSC0003DMG400008788, PGSC0003DMG400008839, PGSC0003DMG400008913, PGSC0003DMG400008941, PGSC0003DMG400009097, PGSC0003DMG400009144, PGSC0003DMG400009240, PGSC0003DMG400009343, PGSC0003DMG400009478, PGSC0003DMG400009600, PGSC0003DMG400009618, PGSC0003DMG400009701, PGSC0003DMG400009806, PGSC0003DMG400009877, PGSC0003DMG400009936,
PGSC0003DMG400009964, PGSC0003DMG400010042, PGSC0003DMG400010135, PGSC0003DMG400010166, PGSC0003DMG400010840, PGSC0003DMG400011055, PGSC0003DMG400011056, PGSC0003DMG400011248, PGSC0003DMG400011347, PGSC0003DMG400011658, PGSC0003DMG400011680, PGSC0003DMG400012172, PGSC0003DMG400012400, PGSC0003DMG400012480, PGSC0003DMG400012509, PGSC0003DMG400012654, PGSC0003DMG400012665, PGSC0003DMG400012855, PGSC0003DMG400013055, PGSC0003DMG400013187, PGSC0003DMG400013394, PGSC0003DMG400013436, PGSC0003DMG400013460, PGSC0003DMG400013896, PGSC0003DMG400013899,
PGSC0003DMG400014120, PGSC0003DMG400014208, PGSC0003DMG400014215, PGSC0003DMG400014323, PGSC0003DMG400014387, PGSC0003DMG400014800, PGSC0003DMG400014966, PGSC0003DMG400015186, PGSC0003DMG400015200, PGSC0003DMG400015215, PGSC0003DMG400015479, PGSC0003DMG400015577, PGSC0003DMG400015665, PGSC0003DMG400015772, PGSC0003DMG400015920, PGSC0003DMG400016119, PGSC0003DMG400016150, PGSC0003DMG400016205, PGSC0003DMG400016238, PGSC0003DMG400016393, PGSC0003DMG400016398, PGSC0003DMG400016415, PGSC0003DMG400016430, PGSC0003DMG400016522, PGSC0003DMG400016654,
PGSC0003DMG400016669, PGSC0003DMG400016788, PGSC0003DMG400016843, PGSC0003DMG400016959, PGSC0003DMG400017376, PGSC0003DMG400017421, PGSC0003DMG400017482, PGSC0003DMG400017523, PGSC0003DMG400017568, PGSC0003DMG400017719, PGSC0003DMG400018506, PGSC0003DMG400018679, PGSC0003DMG400018933, PGSC0003DMG400019206, PGSC0003DMG400019214, PGSC0003DMG400019280, PGSC0003DMG400019479, PGSC0003DMG400019493, PGSC0003DMG400019510, PGSC0003DMG400019536, PGSC0003DMG400019637, PGSC0003DMG400019643, PGSC0003DMG400019671, PGSC0003DMG400019825, PGSC0003DMG400020169,
PGSC0003DMG400020592, PGSC0003DMG400020667, PGSC0003DMG400021322, PGSC0003DMG400021405, PGSC0003DMG400021431, PGSC0003DMG400021626, PGSC0003DMG400021653, PGSC0003DMG400021768, PGSC0003DMG400022192, PGSC0003DMG400022349, PGSC0003DMG400022532, PGSC0003DMG400022705, PGSC0003DMG400022754, PGSC0003DMG400022905, PGSC0003DMG400022967, PGSC0003DMG400022969, PGSC0003DMG400022992, PGSC0003DMG400023291, PGSC0003DMG400023323, PGSC0003DMG400023411, PGSC0003DMG400023589, PGSC0003DMG400023664, PGSC0003DMG400023884, PGSC0003DMG400024042, PGSC0003DMG400024450,
PGSC0003DMG400024574, PGSC0003DMG400024575, PGSC0003DMG400024679, PGSC0003DMG400024822, PGSC0003DMG400024901, PGSC0003DMG400024978, PGSC0003DMG400025119, PGSC0003DMG400025134, PGSC0003DMG400025178, PGSC0003DMG400025294, PGSC0003DMG400025468, PGSC0003DMG400025504, PGSC0003DMG400025623, PGSC0003DMG400025865, PGSC0003DMG400025897, PGSC0003DMG400026032, PGSC0003DMG400026120, PGSC0003DMG400026243, PGSC0003DMG400026335, PGSC0003DMG400026498, PGSC0003DMG400026526, PGSC0003DMG400026529, PGSC0003DMG400026732, PGSC0003DMG400026759, PGSC0003DMG400026911,
PGSC0003DMG400027161, PGSC0003DMG400027190, PGSC0003DMG400027269, PGSC0003DMG400027446, PGSC0003DMG400027798, PGSC0003DMG400027857, PGSC0003DMG400027902, PGSC0003DMG400027944, PGSC0003DMG400027997, PGSC0003DMG400028233, PGSC0003DMG400028273, PGSC0003DMG400028315, PGSC0003DMG400028318, PGSC0003DMG400028384, PGSC0003DMG400028514, PGSC0003DMG400028594, PGSC0003DMG400028855, PGSC0003DMG400029273, PGSC0003DMG400029278, PGSC0003DMG400029343, PGSC0003DMG400029370, PGSC0003DMG400029390, PGSC0003DMG400029416, PGSC0003DMG400029565, PGSC0003DMG400029615,
PGSC0003DMG400029796, PGSC0003DMG400029895, PGSC0003DMG400030079, PGSC0003DMG400030283, PGSC0003DMG400030308, PGSC0003DMG400030373, PGSC0003DMG400030445, PGSC0003DMG400030465, PGSC0003DMG400030480, PGSC0003DMG400030564, PGSC0003DMG400030708, PGSC0003DMG400030741, PGSC0003DMG400030742, PGSC0003DMG400030755, PGSC0003DMG400031154, PGSC0003DMG400031371, PGSC0003DMG400031372, PGSC0003DMG400031373, PGSC0003DMG400032541, PGSC0003DMG400033046, PGSC0003DMG400033055, PGSC0003DMG400033870, PGSC0003DMG400035240, PGSC0003DMG400035320, PGSC0003DMG400035337,
PGSC0003DMG400037972, PGSC0003DMG400038092, PGSC0003DMG400038556, PGSC0003DMG400038720, PGSC0003DMG400039508, PGSC0003DMG400039743, PGSC0003DMG400041450, PGSC0003DMG400042160, PGSC0003DMG400042837, PGSC0003DMG400043220, PGSC0003DMG400043933, PGSC0003DMG400044316, PGSC0003DMG400044826, PGSC0003DMG400045075, PGSC0003DMG400045500, PGSC0003DMG400046413, PGSC0003DMG400046804, PGSC0003DMG400046851, PGSC0003DMG400047186, PGSC0003DMG401000306, PGSC0003DMG401004944, PGSC0003DMG401005721, PGSC0003DMG401006689, PGSC0003DMG401008010, PGSC0003DMG401008361,
PGSC0003DMG401009896, PGSC0003DMG401010449, PGSC0003DMG401011945, PGSC0003DMG401012957, PGSC0003DMG401013919, PGSC0003DMG401015497, PGSC0003DMG401015876, PGSC0003DMG401016449, PGSC0003DMG401017733, PGSC0003DMG401018143, PGSC0003DMG401019151, PGSC0003DMG401019374, PGSC0003DMG401020106, PGSC0003DMG401022150, PGSC0003DMG401023336, PGSC0003DMG401026306, PGSC0003DMG401026561, PGSC0003DMG401029595, PGSC0003DMG401029813, PGSC0003DMG401030137, PGSC0003DMG402001384, PGSC0003DMG402004944, PGSC0003DMG402008288, PGSC0003DMG402010047, PGSC0003DMG402012957,
PGSC0003DMG402015259, PGSC0003DMG402016146, PGSC0003DMG402016449, PGSC0003DMG402018519, PGSC0003DMG402019060, PGSC0003DMG402020106, PGSC0003DMG402023336, PGSC0003DMG402025869, PGSC0003DMG402026561, PGSC0003DMG402026923, PGSC0003DMG402028572, PGSC0003DMG402030647, PGSC0003DMG403004568, PGSC0003DMG403006826
